Pseudomonas protegens PS1

Carbohydrate-active enzymes of this genome, by CAZy family (locus or protein name [GenBank protein]).
Taxonomy ID: 380021
Lineage: cellular organisms; Bacteria; Pseudomonadati; Pseudomonadota; Gammaproteobacteria; Pseudomonadales; Pseudomonadaceae; Pseudomonas; Pseudomonas chlororaphis group
Glycoside Hydrolases (GH) in 34 proteins; GlycosylTransferases (GT) in 44 proteins; Polysaccharide Lyases (PL) in 2 proteins; Carbohydrate Esterases (CE) in 4 proteins; Auxiliary Activitys (AA) in 3 proteins; Carbohydrate-Binding Modules (CBM) in 11 proteins

GH3
  K5F93_24020 (BglX) [QZI69399.1]
  K5F93_20850 (NagZ) [QZI68810.1]
  K5F93_17645 [QZI68251.1]
GH13
  K5F93_14605 [QZI73381.1]
  K5F93_14640 [QZI73388.1]
  K5F93_14610 (TreS) [QZI73382.1]
  K5F93_06435 (TreC) [QZI71920.1]
GH17
  K5F93_22095 [QZI69041.1]
GH17+GT2
  K5F93_25125 [QZI69606.1]
GH18
  K5F93_24820 [QZI69548.1]
GH18+CBM12
  K5F93_20395 [QZI73755.1]
GH19
  K5F93_24660 [QZI69517.1]
  K5F93_12075 [QZI72931.1]
GH23
  K5F93_20930 [QZI68825.1]
  K5F93_09205 [QZI72432.1]
  K5F93_25575 (MltF) [QZI69692.1]
GH23+CBM50+CBM50
  K5F93_16650 [QZI68076.1]
GH32
  K5F93_16350 [QZI68018.1]
GH50
  K5F93_24395 [QZI69468.1]
GH73
  K5F93_22530 (FlgJ) [QZI69128.1]
GH77
  K5F93_14645 (MalQ) [QZI73389.1]
GH102
  K5F93_02320 [QZI71158.1]
GH103
  K5F93_03925 (MltB) [QZI71460.1]
  K5F93_03960 [QZI71466.1]
GH166+CE21
  K5F93_15815 [QZI67915.1]
GH186
  K5F93_29045 [QZI70342.1]
  K5F93_25335 [QZI69645.1]
GHnc
  K5F93_21645 (MltG) [QZI68959.1]
  K5F93_03930 [QZI71461.1]
GT2
  K5F93_15390 (ArnC) [QZI73526.1]
  K5F93_28740 [QZI73818.1]
  K5F93_15195 [QZI73489.1]
  K5F93_15200 [QZI73490.1]
  K5F93_25790 (Alg8) [QZI69735.1]
  K5F93_22475 [QZI69117.1]
  K5F93_28445 [QZI70226.1]
  K5F93_20725 [QZI68788.1]
  K5F93_29040 (MdoH) [QZI70341.1]
GT2+GTnc
  K5F93_22515 [QZI69125.1]
GT4
  K5F93_15210 [QZI73492.1]
  K5F93_06070 [QZI73620.1]
  K5F93_26640 [QZI69898.1]
  K5F93_26635 [QZI69897.1]
  K5F93_26620 [QZI69894.1]
  K5F93_26210 [QZI69814.1]
  K5F93_28470 [QZI70231.1]
  K5F93_28500 [QZI70237.1]
  K5F93_06010 [QZI71843.1]
  K5F93_15790 (PelF) [QZI67910.1]
  K5F93_28450 [QZI70227.1]
GT5
  K5F93_14655 (GlgA) [QZI73391.1]
GT9
  K5F93_28505 (WaaC) [QZI70238.1]
  K5F93_28510 (WaaF) [QZI70239.1]
GT19
  K5F93_25010 (LpxB) [QZI73788.1]
GT28
  K5F93_05765 (MurG) [QZI71795.1]
GT30
  K5F93_28385 (WaaA) [QZI70215.1]
GT35
  K5F93_29170 [QZI70366.1]
GT51
  K5F93_28890 [QZI70312.1]
  K5F93_04870 (MrcB) [QZI71635.1]
  K5F93_02015 (MtgA) [QZI71099.1]
GT83
  K5F93_15375 (ArnT) [QZI73523.1]
  K5F93_08300 (ArnT) [QZI72267.1]
GT84+GH189+GH94
  K5F93_10165 [QZI72605.1]
GT104
  K5F93_09310 (EarP) [QZI72453.1]
GT119
  K5F93_05760 (FtsW) [QZI73617.1]
  K5F93_03920 (RodA) [QZI73603.1]
GT121
  K5F93_28435 [QZI70224.1]
  K5F93_15205 [QZI73491.1]
GTnc
  K5F93_13120 [QZI73114.1]
  K5F93_16420 [QZI68031.1]
  K5F93_22460 (PseG) [QZI69114.1]
PL5
  K5F93_25820 [QZI69740.1]
PL7
  K5F93_02380 [QZI71170.1]
CE4
  K5F93_08765 (PuuE) [QZI72352.1]
CE9
  K5F93_25545 (NagA) [QZI69686.1]
CE11
  K5F93_05795 (LpxC) [QZI71801.1]
AA10
  K5F93_20400 [QZI68742.1]
AA10+CBM73
  K5F93_12175 (GbpA) [QZI72946.1]
  K5F93_12170 (GbpA) [QZI72945.1]
CBM48+GH13
  K5F93_14650 (TreZ) [QZI73390.1]
  K5F93_14630 (GlgX) [QZI73386.1]
  K5F93_14615 (GlgB) [QZI73383.1]
CBM50
  K5F93_28250 [QZI70190.1]
  K5F93_24925 [QZI69569.1]
  K5F93_29645 (LysM) [QZI70452.1]
  K5F93_15905 [QZI67932.1]